Organism: Glycine max
Source: PlantRegMap (part 1 of 2)
Method: promoter scan with the factor's binding motif, no further support

Genes with the motif in their promoter (3209):
Glyma.10G015700, Glyma.14G133900, Glyma.08G267700, Glyma.13G284500, Glyma.11G251700, Glyma.18G126600, Glyma.04G154100, Glyma.02G186900, Glyma.17G196400, Glyma.19G213700, Glyma.14G015600, Glyma.11G035300, Glyma.04G121800, Glyma.10G260100, Glyma.01G001600, Glyma.09G163800, Glyma.08G345300, Glyma.09G001300, Glyma.13G139700, Glyma.12G120100, Glyma.14G155000, Glyma.18G289400, Glyma.13G242400, Glyma.15G229900, Glyma.01G065800,
Glyma.20G224800, Glyma.19G110900, Glyma.07G156700, Glyma.10G247400, Glyma.10G121800, Glyma.07G016500, Glyma.11G199600, Glyma.16G018600, Glyma.11G009900, Glyma.07G242800, Glyma.15G118900, Glyma.01G088100, Glyma.10G220000, Glyma.10G059800, Glyma.01G082300, Glyma.18G130300, Glyma.06G021000, Glyma.09G179300, Glyma.03G227200, Glyma.12G166500, Glyma.08G048700, Glyma.02G070200, Glyma.03G029700, Glyma.14G044100, Glyma.01G156400,
Glyma.20G015600, Glyma.13G074400, Glyma.05G123800, Glyma.10G129700, Glyma.07G129900, Glyma.U009600, Glyma.10G260700, Glyma.16G163900, Glyma.09G053800, Glyma.08G343800, Glyma.06G028900, Glyma.06G189200, Glyma.19G229600, Glyma.05G196000, Glyma.09G106000, Glyma.14G077500, Glyma.17G212000, Glyma.05G171900, Glyma.04G120000, Glyma.05G193900, Glyma.12G152900, Glyma.18G057200, Glyma.04G209600, Glyma.17G087400, Glyma.11G125400,
Glyma.10G280200, Glyma.14G144600, Glyma.13G025400, Glyma.07G078700, Glyma.20G208900, Glyma.17G015500, Glyma.08G214600, Glyma.19G134500, Glyma.11G110800, Glyma.05G120100, Glyma.05G238800, Glyma.06G033900, Glyma.10G040000, Glyma.06G301600, Glyma.16G195000, Glyma.18G009800, Glyma.05G167700, Glyma.03G232900, Glyma.08G095300, Glyma.16G069400, Glyma.11G029500, Glyma.18G023500, Glyma.19G090000, Glyma.17G149600, Glyma.10G286300,
Glyma.07G066500, Glyma.15G201200, Glyma.18G276000, Glyma.08G154800, Glyma.20G134900, Glyma.18G180300, Glyma.05G226400, Glyma.10G041600, Glyma.14G143000, Glyma.10G260800, Glyma.10G043600, Glyma.11G123000, Glyma.01G101200, Glyma.12G125500, Glyma.05G108300, Glyma.05G224700, Glyma.17G230700, Glyma.12G221300, Glyma.18G253800, Glyma.01G189900, Glyma.18G163900, Glyma.04G019000, Glyma.10G090300, Glyma.14G177500, Glyma.02G284200,
Glyma.11G169500, Glyma.06G054900, Glyma.06G322900, Glyma.04G102900, Glyma.09G114800, Glyma.12G024900, Glyma.02G173900, Glyma.07G058500, Glyma.08G222600, Glyma.07G247200, Glyma.15G049100, Glyma.19G211500, Glyma.02G084300, Glyma.03G012200, Glyma.15G114600, Glyma.02G084100, Glyma.13G180100, Glyma.01G058200, Glyma.16G197700, Glyma.12G157800, Glyma.09G051500, Glyma.U041400, Glyma.06G246200, Glyma.05G117200, Glyma.16G192100,
Glyma.11G045000, Glyma.08G045000, Glyma.17G162200, Glyma.19G088500, Glyma.15G050000, Glyma.06G106000, Glyma.03G086200, Glyma.03G071200, Glyma.20G130500, Glyma.10G156300, Glyma.20G056800, Glyma.05G235700, Glyma.19G175700, Glyma.20G170100, Glyma.05G198400, Glyma.15G150000, Glyma.17G221300, Glyma.11G148100, Glyma.08G262900, Glyma.11G177300, Glyma.20G229400, Glyma.14G022200, Glyma.12G025400, Glyma.07G173500, Glyma.04G144300,
Glyma.07G247400, Glyma.13G059600, Glyma.05G204700, Glyma.18G229300, Glyma.04G083100, Glyma.04G186800, Glyma.07G199900, Glyma.05G054100, Glyma.13G337700, Glyma.18G207600, Glyma.09G049000, Glyma.13G161100, Glyma.08G128500, Glyma.16G192400, Glyma.08G236900, Glyma.20G116200, Glyma.13G023800, Glyma.07G100700, Glyma.15G256800, Glyma.11G128100, Glyma.06G126200, Glyma.05G059100, Glyma.19G238900, Glyma.20G073300, Glyma.11G207100,
Glyma.05G014800, Glyma.03G080800, Glyma.01G126900, Glyma.09G197400, Glyma.16G155100, Glyma.04G174000, Glyma.13G031800, Glyma.10G227000, Glyma.01G041300, Glyma.08G214400, Glyma.13G160300, Glyma.20G114700, Glyma.14G049500, Glyma.09G197500, Glyma.12G164300, Glyma.17G068600, Glyma.06G019500, Glyma.06G292700, Glyma.01G098000, Glyma.01G197500, Glyma.04G012000, Glyma.06G014700, Glyma.04G192600, Glyma.06G219700, Glyma.04G062700,
Glyma.08G267000, Glyma.20G124400, Glyma.17G188500, Glyma.09G107900, Glyma.05G119100, Glyma.16G218700, Glyma.07G190300, Glyma.05G055200, Glyma.13G049300, Glyma.14G107000, Glyma.08G149000, Glyma.08G325000, Glyma.02G063400, Glyma.18G029100, Glyma.11G013300, Glyma.11G215900, Glyma.04G019200, Glyma.08G181700, Glyma.01G167800, Glyma.05G102300, Glyma.20G065700, Glyma.11G100000, Glyma.03G049900, Glyma.02G171300, Glyma.04G245100,
Glyma.13G154200, Glyma.14G139800, Glyma.08G070800, Glyma.19G227100, Glyma.07G046500, Glyma.09G067600, Glyma.16G075600, Glyma.04G079600, Glyma.17G055400, Glyma.02G143300, Glyma.07G188400, Glyma.15G102700, Glyma.11G068200, Glyma.05G016200, Glyma.13G144500, Glyma.07G082400, Glyma.05G101900, Glyma.19G034800, Glyma.02G119000, Glyma.16G043200, Glyma.08G135100, Glyma.13G034100, Glyma.06G069200, Glyma.08G212500, Glyma.06G160800,
Glyma.05G096400, Glyma.19G153900, Glyma.01G116100, Glyma.05G170800, Glyma.01G083600, Glyma.08G037500, Glyma.05G065000, Glyma.10G259800, Glyma.09G241300, Glyma.10G140900, Glyma.18G235600, Glyma.10G105900, Glyma.11G078900, Glyma.10G145800, Glyma.20G007500, Glyma.09G241000, Glyma.08G330900, Glyma.15G156600, Glyma.19G211800, Glyma.16G126800, Glyma.14G065100, Glyma.09G139800, Glyma.20G084400, Glyma.18G157300, Glyma.05G206000,
Glyma.09G189700, Glyma.03G110600, Glyma.11G146900, Glyma.05G202600, Glyma.08G200600, Glyma.16G077100, Glyma.15G037700, Glyma.18G194000, Glyma.03G042700, Glyma.19G095900, Glyma.02G273100, Glyma.03G127900, Glyma.10G000600, Glyma.13G072400, Glyma.15G119300, Glyma.03G237100, Glyma.01G119400, Glyma.19G246500, Glyma.03G018300, Glyma.17G208300, Glyma.19G005000, Glyma.13G023700, Glyma.18G022600, Glyma.06G136200, Glyma.12G131600,
Glyma.02G232800, Glyma.14G159400, Glyma.02G180900, Glyma.18G236400, Glyma.15G200900, Glyma.03G149700, Glyma.20G019900, Glyma.11G186000, Glyma.04G191500, Glyma.17G135900, Glyma.01G129900, Glyma.11G161800, Glyma.01G120500, Glyma.09G149300, Glyma.09G128000, Glyma.02G078600, Glyma.04G158100, Glyma.02G098600, Glyma.08G149800, Glyma.08G191800, Glyma.03G124200, Glyma.10G066100, Glyma.11G131200, Glyma.17G055200, Glyma.19G132100,
Glyma.02G152400, Glyma.04G129200, Glyma.16G156900, Glyma.10G201900, Glyma.20G036900, Glyma.15G244600, Glyma.13G032000, Glyma.18G285800, Glyma.10G068600, Glyma.12G091900, Glyma.08G018100, Glyma.18G090200, Glyma.18G057700, Glyma.19G229100, Glyma.11G050300, Glyma.08G123200, Glyma.01G054500, Glyma.02G131000, Glyma.13G295400, Glyma.10G075700, Glyma.06G136000, Glyma.06G171500, Glyma.09G139900, Glyma.16G158000, Glyma.11G090100,
Glyma.13G228700, Glyma.20G163900, Glyma.01G092000, Glyma.13G215300, Glyma.10G280800, Glyma.05G153500, Glyma.08G126100, Glyma.08G182500, Glyma.03G026900, Glyma.06G137800, Glyma.11G005100, Glyma.11G072400, Glyma.06G194800, Glyma.19G116600, Glyma.09G014200, Glyma.14G031500, Glyma.13G041900, Glyma.10G202900, Glyma.10G054300, Glyma.14G081500, Glyma.06G260200, Glyma.12G078200, Glyma.20G246000, Glyma.03G218000, Glyma.06G195500,
Glyma.04G167900, Glyma.19G082500, Glyma.13G372800, Glyma.12G097200, Glyma.01G137000, Glyma.20G071200, Glyma.02G230100, Glyma.16G132700, Glyma.09G157200, Glyma.16G020800, Glyma.13G366400, Glyma.13G012500, Glyma.03G020500, Glyma.U009800, Glyma.U010200, Glyma.02G164200, Glyma.13G331500, Glyma.02G279800, Glyma.15G241700, Glyma.11G051900, Glyma.20G163500, Glyma.09G199300, Glyma.03G161000, Glyma.09G039900, Glyma.08G357800,
Glyma.05G246000, Glyma.11G249100, Glyma.11G105900, Glyma.07G230000, Glyma.13G223400, Glyma.13G127400, Glyma.06G026400, Glyma.04G255700, Glyma.01G114100, Glyma.06G202400, Glyma.10G036900, Glyma.06G012100, Glyma.16G050500, Glyma.17G004600, Glyma.10G004400, Glyma.10G078000, Glyma.15G237600, Glyma.07G189700, Glyma.19G208200, Glyma.14G086500, Glyma.06G181500, Glyma.10G062200, Glyma.19G035000, Glyma.06G031700, Glyma.17G065000,
Glyma.13G334200, Glyma.15G039000, Glyma.09G190600, Glyma.14G190900, Glyma.14G217000, Glyma.07G022600, Glyma.11G037800, Glyma.06G239800, Glyma.20G061500, Glyma.12G148100, Glyma.16G114300, Glyma.07G259200, Glyma.17G181900, Glyma.17G226800, Glyma.02G242700, Glyma.13G124600, Glyma.13G147000, Glyma.17G217400, Glyma.19G231800, Glyma.11G011500, Glyma.03G056600, Glyma.09G078400, Glyma.09G077600, Glyma.11G122400, Glyma.18G007300,
Glyma.02G211900, Glyma.09G038800, Glyma.02G251500, Glyma.09G200400, Glyma.15G057000, Glyma.03G180100, Glyma.12G063700, Glyma.02G176000, Glyma.09G052900, Glyma.13G182700, Glyma.11G189400, Glyma.10G026200, Glyma.08G041500, Glyma.06G181300, Glyma.12G241700, Glyma.19G050200, Glyma.20G233800, Glyma.10G167500, Glyma.15G023600, Glyma.05G042800, Glyma.08G282800, Glyma.02G141900, Glyma.17G108100, Glyma.01G044300, Glyma.05G158800,
Glyma.12G085400, Glyma.17G057500, Glyma.05G097500, Glyma.08G321800, Glyma.04G026700, Glyma.06G235800, Glyma.05G031700, Glyma.11G152600, Glyma.02G057000, Glyma.05G046600, Glyma.10G120000, Glyma.01G027600, Glyma.13G197600, Glyma.05G116700, Glyma.13G021700, Glyma.14G106700, Glyma.U012100, Glyma.13G057200, Glyma.14G019000, Glyma.15G083800, Glyma.20G154700, Glyma.17G098800, Glyma.13G164500, Glyma.19G133800, Glyma.08G304400,
Glyma.09G002800, Glyma.07G048600, Glyma.12G044900, Glyma.04G028700, Glyma.07G160700, Glyma.15G185000, Glyma.13G372400, Glyma.06G230600, Glyma.16G215700, Glyma.09G059200, Glyma.07G165900, Glyma.01G122100, Glyma.13G233200, Glyma.07G172000, Glyma.16G047500, Glyma.15G206200, Glyma.08G229100, Glyma.08G255900, Glyma.15G126700, Glyma.08G064000, Glyma.02G255000, Glyma.16G001900, Glyma.04G033100, Glyma.12G056800, Glyma.17G020100,
Glyma.02G035600, Glyma.13G192700, Glyma.09G175900, Glyma.18G281100, Glyma.04G159200, Glyma.14G026500, Glyma.17G231400, Glyma.11G047000, Glyma.13G040600, Glyma.02G310500, Glyma.09G204800, Glyma.04G043000, Glyma.06G114500, Glyma.11G019200, Glyma.04G184100, Glyma.20G159100, Glyma.16G140000, Glyma.09G275000, Glyma.11G211800, Glyma.02G274900, Glyma.10G244200, Glyma.06G016300, Glyma.03G095300, Glyma.01G123700, Glyma.18G060900,
Glyma.11G059900, Glyma.11G132100, Glyma.19G138400, Glyma.09G232300, Glyma.13G361600, Glyma.05G151100, Glyma.13G171200, Glyma.02G015700, Glyma.15G247100, Glyma.11G182000, Glyma.20G098200, Glyma.03G087200, Glyma.09G282200, Glyma.06G299700, Glyma.04G183300, Glyma.11G053100, Glyma.10G236900, Glyma.05G146500, Glyma.13G146500, Glyma.09G228600, Glyma.08G066600, Glyma.06G081400, Glyma.13G310500, Glyma.08G286900, Glyma.15G171100,
Glyma.06G227500, Glyma.18G040500, Glyma.20G127700, Glyma.16G031700, Glyma.01G162900, Glyma.03G048400, Glyma.08G016400, Glyma.12G216700, Glyma.19G172000, Glyma.12G079600, Glyma.14G162700, Glyma.08G174500, Glyma.06G182000, Glyma.18G026800, Glyma.04G203700, Glyma.17G002100, Glyma.10G133300, Glyma.09G238400, Glyma.08G197000, Glyma.05G001400, Glyma.U015700, Glyma.14G167700, Glyma.02G138200, Glyma.08G016300, Glyma.17G260100,
Glyma.16G014100, Glyma.11G104500, Glyma.10G208800, Glyma.05G108200, Glyma.02G076200, Glyma.15G095500, Glyma.11G252300, Glyma.11G232900, Glyma.07G260900, Glyma.15G015100, Glyma.04G008500, Glyma.06G186000, Glyma.09G087000, Glyma.05G124700, Glyma.07G129800, Glyma.18G150300, Glyma.20G100500, Glyma.18G175200, Glyma.18G091400, Glyma.07G260200, Glyma.07G070600, Glyma.10G090000, Glyma.10G001200, Glyma.12G237000, Glyma.05G080800,
Glyma.02G265000, Glyma.11G000300, Glyma.16G220000, Glyma.09G065000, Glyma.11G234600, Glyma.01G205000, Glyma.09G083600, Glyma.03G132300, Glyma.09G086100, Glyma.08G225800, Glyma.01G097700, Glyma.19G131800, Glyma.01G062200, Glyma.08G102000, Glyma.05G141500, Glyma.05G068200, Glyma.17G043700, Glyma.05G191200, Glyma.17G175500, Glyma.07G097000, Glyma.18G078300, Glyma.04G142500, Glyma.11G047100, Glyma.12G168200, Glyma.05G154100,
Glyma.12G178200, Glyma.01G245500, Glyma.16G095700, Glyma.19G147100, Glyma.19G109900, Glyma.16G058700, Glyma.04G190700, Glyma.13G088000, Glyma.04G028500, Glyma.01G168700, Glyma.03G177100, Glyma.13G329000, Glyma.13G138300, Glyma.02G048300, Glyma.11G140100, Glyma.02G151600, Glyma.02G138300, Glyma.18G248300, Glyma.07G059700, Glyma.14G020900, Glyma.03G214000, Glyma.17G241000, Glyma.04G236900, Glyma.15G219300, Glyma.16G177000,
Glyma.01G115100, Glyma.05G243100, Glyma.02G200900, Glyma.02G239400, Glyma.18G115300, Glyma.U040800, Glyma.08G306500, Glyma.12G091600, Glyma.07G031500, Glyma.09G222800, Glyma.19G075500, Glyma.20G162600, Glyma.13G367800, Glyma.12G137700, Glyma.20G187800, Glyma.17G224700, Glyma.16G099000, Glyma.19G080700, Glyma.19G178500, Glyma.15G026100, Glyma.05G017700, Glyma.08G257100, Glyma.18G210200, Glyma.10G213300, Glyma.19G220600,
Glyma.16G221500, Glyma.02G171900, Glyma.18G006200, Glyma.03G084900, Glyma.13G258500, Glyma.08G066500, Glyma.13G371000, Glyma.20G159600, Glyma.04G207200, Glyma.15G224100, Glyma.10G088500, Glyma.15G115400, Glyma.13G318500, Glyma.02G171800, Glyma.04G110400, Glyma.11G090400, Glyma.18G035500, Glyma.13G273400, Glyma.20G124300, Glyma.15G070600, Glyma.04G154400, Glyma.08G361200, Glyma.05G194200, Glyma.10G190000, Glyma.04G209100,
Glyma.10G088700, Glyma.10G279500, Glyma.05G012300, Glyma.12G135000, Glyma.07G273900, Glyma.04G166000, Glyma.18G288400, Glyma.18G107200, Glyma.08G233700, Glyma.13G160400, Glyma.19G097200, Glyma.20G096800, Glyma.08G016900, Glyma.19G247700, Glyma.14G120900, Glyma.04G167700, Glyma.16G110800, Glyma.06G174100, Glyma.08G015300, Glyma.07G240200, Glyma.05G136300, Glyma.01G123000, Glyma.09G151300, Glyma.09G105200, Glyma.03G263600,
Glyma.18G152900, Glyma.19G226000, Glyma.14G072800, Glyma.08G115800, Glyma.08G068400, Glyma.15G191800, Glyma.18G191000, Glyma.03G060500, Glyma.17G065300, Glyma.10G233800, Glyma.04G104900, Glyma.05G076600, Glyma.U026900, Glyma.13G020100, Glyma.02G187100, Glyma.05G146400, Glyma.10G012600, Glyma.09G032700, Glyma.16G164300, Glyma.11G002100, Glyma.19G211300, Glyma.09G165800, Glyma.08G320500, Glyma.07G212500, Glyma.03G258200,
Glyma.04G040200, Glyma.05G035600, Glyma.09G059000, Glyma.08G294500, Glyma.12G014500, Glyma.07G264400, Glyma.19G018800, Glyma.17G235400, Glyma.06G298000, Glyma.08G299900, Glyma.04G217200, Glyma.08G306600, Glyma.16G056300, Glyma.05G037000, Glyma.03G111600, Glyma.13G216800, Glyma.08G054300, Glyma.18G266300, Glyma.05G041000, Glyma.07G272500, Glyma.13G256700, Glyma.13G073900, Glyma.19G065200, Glyma.20G045000, Glyma.19G111800,
Glyma.15G198700, Glyma.14G132300, Glyma.06G174300, Glyma.15G223100, Glyma.13G370000, Glyma.01G183800, Glyma.04G074600, Glyma.13G240100, Glyma.02G258000, Glyma.02G049400, Glyma.12G107300, Glyma.19G038200, Glyma.15G122800, Glyma.09G128300, Glyma.11G092500, Glyma.08G024900, Glyma.20G053800, Glyma.18G090500, Glyma.14G125600, Glyma.17G042000, Glyma.06G042000, Glyma.08G087500, Glyma.15G040400, Glyma.01G006400, Glyma.03G169900,
Glyma.08G171200, Glyma.06G223400, Glyma.06G089000, Glyma.05G159300, Glyma.02G160300, Glyma.15G268600, Glyma.17G117600, Glyma.07G138500, Glyma.02G108600, Glyma.03G050100, Glyma.05G181600, Glyma.01G043100, Glyma.11G020000, Glyma.12G082100, Glyma.18G099100, Glyma.19G105100, Glyma.11G181600, Glyma.13G186300, Glyma.09G050500, Glyma.13G241100, Glyma.06G297300, Glyma.12G095700, Glyma.19G193000, Glyma.01G132600, Glyma.12G159600,
Glyma.09G172600, Glyma.11G013400, Glyma.13G103200, Glyma.02G102200, Glyma.06G087700, Glyma.20G145800, Glyma.12G155900, Glyma.U036000, Glyma.18G100600, Glyma.06G152100, Glyma.08G052400, Glyma.12G119800, Glyma.03G133200, Glyma.19G049800, Glyma.01G027300, Glyma.13G162200, Glyma.07G108800, Glyma.10G037900, Glyma.17G157600, Glyma.06G306800, Glyma.16G046500, Glyma.17G187900, Glyma.16G128100, Glyma.09G159900, Glyma.19G070600,
Glyma.03G253600, Glyma.20G161300, Glyma.05G223600, Glyma.03G213400, Glyma.05G247300, Glyma.13G351100, Glyma.13G337200, Glyma.09G130400, Glyma.13G181200, Glyma.18G143600, Glyma.06G101100, Glyma.19G021700, Glyma.13G110900, Glyma.14G116800, Glyma.06G009200, Glyma.U044200, Glyma.18G145400, Glyma.19G046100, Glyma.07G155900, Glyma.06G309400, Glyma.03G039900, Glyma.17G238600, Glyma.10G068200, Glyma.U027000, Glyma.03G194200,
Glyma.20G191800, Glyma.12G157100, Glyma.06G228200, Glyma.01G051400, Glyma.17G123300, Glyma.06G035100, Glyma.17G091200, Glyma.08G107000, Glyma.17G036800, Glyma.13G312000, Glyma.20G000900, Glyma.07G028000, Glyma.11G131500, Glyma.18G046200, Glyma.09G121300, Glyma.03G095500, Glyma.08G218600, Glyma.04G093100, Glyma.04G135700, Glyma.20G095200, Glyma.15G195200, Glyma.08G022600, Glyma.17G232100, Glyma.09G171600, Glyma.03G178800,
Glyma.12G156900, Glyma.16G126300, Glyma.04G079300, Glyma.02G245800, Glyma.05G012700, Glyma.10G104400, Glyma.04G036000, Glyma.05G094200, Glyma.19G090600, Glyma.10G295900, Glyma.10G275100, Glyma.06G052200, Glyma.09G089900, Glyma.19G253500, Glyma.15G001400, Glyma.05G147500, Glyma.08G068600, Glyma.15G165600, Glyma.06G091500, Glyma.11G112700, Glyma.17G227400, Glyma.02G201900, Glyma.19G084600, Glyma.06G304800, Glyma.17G187400,
Glyma.04G141500, Glyma.18G293000, Glyma.12G056900, Glyma.13G013600, Glyma.11G252700, Glyma.10G017900, Glyma.03G157300, Glyma.04G252300, Glyma.14G147700, Glyma.04G001400, Glyma.19G247300, Glyma.19G183500, Glyma.02G116800, Glyma.18G233800, Glyma.17G146000, Glyma.02G291400, Glyma.10G121200, Glyma.02G241500, Glyma.08G105900, Glyma.10G269700, Glyma.18G248200, Glyma.01G029100, Glyma.05G014300, Glyma.03G073700, Glyma.08G262200,
Glyma.18G108500, Glyma.08G043500, Glyma.17G096600, Glyma.14G059700, Glyma.05G244500, Glyma.13G355700, Glyma.19G122000, Glyma.13G134600, Glyma.07G028400, Glyma.20G222600, Glyma.15G185800, Glyma.15G068000, Glyma.07G154000, Glyma.08G096300, Glyma.U023000, Glyma.20G147300, Glyma.02G162900, Glyma.13G187500, Glyma.U036300, Glyma.14G158400, Glyma.05G046800, Glyma.08G165600, Glyma.15G068100, Glyma.11G236300, Glyma.01G047500,
Glyma.02G142300, Glyma.11G107700, Glyma.10G067500, Glyma.13G108800, Glyma.17G245600, Glyma.08G344200, Glyma.08G226200, Glyma.11G068000, Glyma.18G232900, Glyma.02G103400, Glyma.05G042700, Glyma.11G178200, Glyma.08G192500, Glyma.20G193200, Glyma.12G036500, Glyma.11G154700, Glyma.03G217100, Glyma.19G099300, Glyma.15G161500, Glyma.14G067400, Glyma.13G103900, Glyma.06G087900, Glyma.01G231100, Glyma.08G152700, Glyma.15G102900,
Glyma.17G186600, Glyma.11G010600, Glyma.06G205300, Glyma.10G109200, Glyma.03G233500, Glyma.09G021500, Glyma.07G230800, Glyma.11G243200, Glyma.05G183800, Glyma.15G009500, Glyma.18G124900, Glyma.11G025000, Glyma.17G238100, Glyma.15G222700, Glyma.09G083200, Glyma.08G354000, Glyma.02G151300, Glyma.03G198200, Glyma.20G002200, Glyma.02G186000, Glyma.20G005700, Glyma.04G189200, Glyma.19G079900, Glyma.08G349700, Glyma.11G136600,
Glyma.07G130700, Glyma.10G020200, Glyma.17G232000, Glyma.03G116400, Glyma.04G167200, Glyma.14G116200, Glyma.09G105300, Glyma.04G243800, Glyma.06G086100, Glyma.14G083100, Glyma.03G166900, Glyma.05G089700, Glyma.04G051400, Glyma.02G134400, Glyma.15G071000, Glyma.19G115700, Glyma.15G190300, Glyma.13G140700, Glyma.01G057100, Glyma.01G133900, Glyma.03G112300, Glyma.05G070300, Glyma.09G152900, Glyma.05G043800, Glyma.05G234900,
Glyma.13G031300, Glyma.13G255300, Glyma.20G076600, Glyma.15G154900, Glyma.06G124400, Glyma.19G240300, Glyma.09G266100, Glyma.10G234700, Glyma.20G016500, Glyma.16G031800, Glyma.02G147200, Glyma.06G027900, Glyma.14G065600, Glyma.16G080200, Glyma.16G076700, Glyma.08G087000, Glyma.10G260500, Glyma.05G142300, Glyma.09G192900, Glyma.18G136900, Glyma.19G055800, Glyma.12G221100, Glyma.13G127900, Glyma.07G223600, Glyma.07G141000,
Glyma.09G195600, Glyma.05G168900, Glyma.20G222900, Glyma.14G047600, Glyma.02G283800, Glyma.03G002000, Glyma.07G179000, Glyma.07G045100, Glyma.06G108200, Glyma.14G168200, Glyma.07G011200, Glyma.18G249600, Glyma.06G045000, Glyma.03G178000, Glyma.05G233500, Glyma.08G256700, Glyma.04G172100, Glyma.08G107500, Glyma.01G210600, Glyma.17G226600, Glyma.08G225700, Glyma.08G103700, Glyma.20G060400, Glyma.07G187500, Glyma.02G181900,
Glyma.09G267800, Glyma.17G135400, Glyma.04G009300, Glyma.19G176900, Glyma.20G201900, Glyma.16G162200, Glyma.18G253900, Glyma.13G087500, Glyma.16G050100, Glyma.16G056100, Glyma.10G027100, Glyma.05G142900, Glyma.09G084700, Glyma.13G013000, Glyma.10G163100, Glyma.19G163200, Glyma.05G034900, Glyma.02G030500, Glyma.18G003500, Glyma.02G091200, Glyma.15G241100, Glyma.09G144700, Glyma.02G152800, Glyma.04G131900, Glyma.10G156700,
Glyma.05G067700, Glyma.09G226900, Glyma.06G151500, Glyma.06G036500, Glyma.07G200500, Glyma.05G187400, Glyma.18G214100, Glyma.06G239100, Glyma.05G049700, Glyma.06G162000, Glyma.18G239800, Glyma.09G077800, Glyma.17G125100, Glyma.04G004000, Glyma.17G251300, Glyma.14G147800, Glyma.17G165200, Glyma.18G283400, Glyma.18G035600, Glyma.17G009700, Glyma.06G206400, Glyma.16G002200, Glyma.04G051100, Glyma.15G016000, Glyma.10G268700,
Glyma.12G141100, Glyma.19G072600, Glyma.10G124800, Glyma.14G212300, Glyma.01G130700, Glyma.18G003200, Glyma.15G179300, Glyma.19G044600, Glyma.02G285200, Glyma.07G022500, Glyma.06G127800, Glyma.10G261800, Glyma.13G087400, Glyma.12G237200, Glyma.12G176600, Glyma.16G071800, Glyma.15G238300, Glyma.09G104200, Glyma.18G139800, Glyma.20G021000, Glyma.08G056900, Glyma.02G205700, Glyma.09G109300, Glyma.05G229800, Glyma.01G044800,
Glyma.06G149200, Glyma.05G028600, Glyma.20G058700, Glyma.13G148600, Glyma.20G172900, Glyma.09G250200, Glyma.15G119600, Glyma.09G080300, Glyma.16G174500, Glyma.10G177600, Glyma.06G224300, Glyma.04G048700, Glyma.08G315500, Glyma.U024500, Glyma.04G181000, Glyma.09G214400, Glyma.18G171400, Glyma.10G094400, Glyma.18G190200, Glyma.04G039100, Glyma.01G224200, Glyma.08G307700, Glyma.04G116700, Glyma.09G168000, Glyma.20G085600,
Glyma.18G283900, Glyma.06G043100, Glyma.08G085100, Glyma.17G181000, Glyma.18G153800, Glyma.06G074100, Glyma.03G004700, Glyma.12G002600, Glyma.02G292700, Glyma.19G043900, Glyma.02G213000, Glyma.13G245600, Glyma.15G138600, Glyma.18G189300, Glyma.01G220500, Glyma.09G126600, Glyma.08G176300, Glyma.18G206900, Glyma.08G343000, Glyma.20G181900, Glyma.18G156900, Glyma.17G058900, Glyma.01G069900, Glyma.11G168600, Glyma.10G219900,
Glyma.18G081300, Glyma.13G009800, Glyma.11G166900, Glyma.12G137300, Glyma.11G045200, Glyma.05G195300, Glyma.12G183000, Glyma.07G130200, Glyma.10G020300, Glyma.13G247200, Glyma.16G144600, Glyma.08G175300, Glyma.03G172000, Glyma.12G009900, Glyma.18G269100, Glyma.15G223500, Glyma.20G035000, Glyma.10G276900, Glyma.15G064400, Glyma.08G292200, Glyma.03G100100, Glyma.19G159800, Glyma.04G076100, Glyma.18G302000, Glyma.08G212200,
Glyma.09G021000, Glyma.10G054100, Glyma.13G371500, Glyma.20G057100, Glyma.11G154300, Glyma.15G194500, Glyma.05G230000, Glyma.02G074400, Glyma.04G129900, Glyma.18G275600, Glyma.06G132900, Glyma.14G224000, Glyma.04G216300, Glyma.11G011100, Glyma.07G131300, Glyma.09G234800, Glyma.16G072700, Glyma.07G237000, Glyma.12G152700, Glyma.06G110200, Glyma.15G254600, Glyma.10G026000, Glyma.08G297600, Glyma.19G172300, Glyma.03G126600,
Glyma.10G297100, Glyma.15G039500, Glyma.18G165400, Glyma.02G269600, Glyma.10G189600, Glyma.07G188800, Glyma.06G198100, Glyma.16G144700, Glyma.16G197600, Glyma.14G219600, Glyma.08G110400, Glyma.03G034700, Glyma.04G091400, Glyma.U025400, Glyma.02G116700, Glyma.10G163200, Glyma.09G052100, Glyma.09G155400, Glyma.08G115200, Glyma.13G124800, Glyma.19G249000, Glyma.05G134100, Glyma.03G008600, Glyma.01G065700, Glyma.09G234000,
Glyma.19G026600, Glyma.09G189400, Glyma.07G263100, Glyma.01G063600, Glyma.08G197700, Glyma.08G025200, Glyma.13G242800, Glyma.10G241900, Glyma.04G054800, Glyma.20G055800, Glyma.11G158900, Glyma.11G183100, Glyma.13G363200, Glyma.02G142600, Glyma.06G286100, Glyma.05G045300, Glyma.16G162000, Glyma.06G255800, Glyma.09G107300, Glyma.05G193200, Glyma.04G196100, Glyma.01G017200, Glyma.03G059400, Glyma.20G059900, Glyma.19G069000,
Glyma.14G184700, Glyma.13G256200, Glyma.08G265300, Glyma.03G165600, Glyma.18G297800, Glyma.20G047800, Glyma.02G250900, Glyma.20G205000, Glyma.01G031000, Glyma.18G185700, Glyma.17G071700, Glyma.05G160000, Glyma.15G199100, Glyma.02G012300, Glyma.17G081200, Glyma.14G200400, Glyma.14G170500, Glyma.02G172500, Glyma.15G045000, Glyma.17G098200, Glyma.08G099500, Glyma.03G110900, Glyma.17G257000, Glyma.10G087200, Glyma.04G070400,
Glyma.18G034600, Glyma.01G015500, Glyma.18G258000, Glyma.14G075400, Glyma.03G237400, Glyma.17G062400, Glyma.06G158500, Glyma.11G138000, Glyma.14G091100, Glyma.02G207600, Glyma.07G217400, Glyma.09G230200, Glyma.19G261800, Glyma.12G041400, Glyma.02G115000, Glyma.08G163200, Glyma.16G159100, Glyma.02G191500, Glyma.10G059100, Glyma.19G125000, Glyma.06G188500, Glyma.03G217000, Glyma.15G233700, Glyma.08G012600, Glyma.10G055500,
Glyma.17G016900, Glyma.10G298500, Glyma.13G344600, Glyma.15G159500, Glyma.01G117700, Glyma.10G180400, Glyma.20G174100, Glyma.09G248200, Glyma.12G081800, Glyma.13G082600, Glyma.04G054700, Glyma.19G213200, Glyma.04G134800, Glyma.14G033500, Glyma.09G249200, Glyma.16G122500, Glyma.16G014400, Glyma.13G053900, Glyma.01G056400, Glyma.03G114400, Glyma.13G154400, Glyma.19G159100, Glyma.14G084600, Glyma.10G031800, Glyma.15G157200,
Glyma.01G185400, Glyma.01G225900, Glyma.12G065400, Glyma.03G148500, Glyma.12G018100, Glyma.03G045800, Glyma.05G030200, Glyma.07G235400, Glyma.02G064500, Glyma.13G057100, Glyma.02G107300, Glyma.09G199000, Glyma.01G152600, Glyma.14G026900, Glyma.13G221200, Glyma.16G099900, Glyma.10G294600, Glyma.16G058400, Glyma.10G285600, Glyma.06G169400, Glyma.14G054500, Glyma.17G235700, Glyma.11G070500, Glyma.09G154700, Glyma.15G082900,
Glyma.02G104600, Glyma.12G084900, Glyma.15G120200, Glyma.08G350100, Glyma.20G222400, Glyma.17G189500, Glyma.06G186900, Glyma.06G262500, Glyma.07G236700, Glyma.08G100200, Glyma.01G051500, Glyma.01G185800, Glyma.09G226300, Glyma.18G126800, Glyma.01G235600, Glyma.14G029600, Glyma.20G083100, Glyma.06G022500, Glyma.08G348200, Glyma.12G190000, Glyma.07G017200, Glyma.11G046900, Glyma.04G200500, Glyma.15G198900, Glyma.19G054900,
Glyma.19G078400, Glyma.12G169000, Glyma.11G030600, Glyma.20G242200, Glyma.19G194000, Glyma.01G242600, Glyma.15G231600, Glyma.19G161300, Glyma.10G254700, Glyma.10G190400, Glyma.03G107900, Glyma.06G097600, Glyma.03G157100, Glyma.11G168100, Glyma.19G083700, Glyma.02G163700, Glyma.10G214400, Glyma.16G018000, Glyma.03G174400, Glyma.17G113400, Glyma.15G217100, Glyma.06G323200, Glyma.06G053300, Glyma.12G013400, Glyma.20G202500,
Glyma.02G243200, Glyma.05G068900, Glyma.14G050100, Glyma.20G246500, Glyma.19G207600, Glyma.16G067300, Glyma.10G297600, Glyma.09G268200, Glyma.02G011300, Glyma.10G174100, Glyma.09G258900, Glyma.19G143900, Glyma.10G298900, Glyma.18G206300, Glyma.15G105200, Glyma.06G235700, Glyma.09G275700, Glyma.17G213500, Glyma.16G203400, Glyma.04G207100, Glyma.16G195900, Glyma.06G014100, Glyma.10G090200, Glyma.03G122700, Glyma.16G011600,
Glyma.11G015000, Glyma.20G163700, Glyma.10G122100, Glyma.13G177800, Glyma.05G043900, Glyma.11G056700, Glyma.20G022300, Glyma.20G127800, Glyma.07G082500, Glyma.08G025700, Glyma.13G030100, Glyma.20G141500, Glyma.08G230900, Glyma.01G009800, Glyma.02G019400, Glyma.18G282300, Glyma.10G224200, Glyma.03G000700, Glyma.13G159900, Glyma.07G160200, Glyma.06G258000, Glyma.06G265500, Glyma.03G062800, Glyma.14G182100, Glyma.10G122200,
Glyma.11G009100, Glyma.20G074600, Glyma.12G129800, Glyma.13G259300, Glyma.08G359800, Glyma.18G046400, Glyma.08G359700, Glyma.07G272200, Glyma.01G024100, Glyma.02G022800, Glyma.09G188600, Glyma.11G148300, Glyma.03G230800, Glyma.17G047600, Glyma.11G213900, Glyma.18G113800, Glyma.06G163600, Glyma.13G012400, Glyma.13G347900, Glyma.08G201900, Glyma.07G166600, Glyma.14G153800, Glyma.18G028800, Glyma.04G196900, Glyma.06G041000,
Glyma.11G179000, Glyma.06G277100, Glyma.13G143800, Glyma.06G128700, Glyma.U041600, Glyma.06G294100, Glyma.13G253000, Glyma.13G159100, Glyma.18G076100, Glyma.13G337300, Glyma.15G173600, Glyma.02G195100, Glyma.03G014700, Glyma.08G122800, Glyma.08G082700, Glyma.06G183600, Glyma.03G206400, Glyma.01G197100, Glyma.07G174700, Glyma.06G012300, Glyma.19G247200, Glyma.16G116800, Glyma.16G014200, Glyma.04G089100, Glyma.10G142500

Regulon: Glyma.04G062900 targets
